Organism: Legionella shakespearei DSM 23087. Proteins placed by automatic annotation (unreviewed entries).

Sub-pathway: L-homocysteine from S-adenosyl-L-homocysteine
Step 1 of 1: adenosylhomocysteinase (EC 3.13.2.1). Genes: sahH (Lsha_0092, A0A0W0ZBU3)
  S-adenosyl-L-homocysteine + H2O = L-homocysteine + adenosine [RHEA:21708]

Pathway: L-homocysteine biosynthesis (amino-acid biosynthesis) in Legionella shakespearei DSM 23087.
